RNA polymerase - Allocoprococcus comes
KEGG pathway ccom03020
Organism: Allocoprococcus comes (Prokaryotes > Bacteria > Clostridia > Allocoprococcus)
The steps and any description are KEGG's general ones. This genome's genes are matched to them by orthology.
Class: Genetic Information Processing > Transcription

Genes:
  I6K69_07675: DNA-directed RNA polymerase subunit beta [K03043; EC 2.7.7.6]
  rpoC (I6K69_07670): DNA-directed RNA polymerase subunit beta' [K03046; EC 2.7.7.6]
  I6K69_12725: DNA-directed RNA polymerase subunit alpha [K03040; EC 2.7.7.6]
  I6K69_03325: DNA-directed RNA polymerase subunit omega [K03060; EC 2.7.7.6]
